Pathway: Lysine biosynthesis - Mycolicibacterium duvalii
KEGG pathway mdu00300
Organism: Mycolicibacterium duvalii (Prokaryotes > Bacteria > Actinomycetota > Mycolicibacterium)
Genes are placed on KEGG's reference pathway by orthology. The organism may not use every step.
Only part of this genome's gene assignments is listed here.
Class: Metabolism > Amino acid metabolism

## Lysine biosynthesis, succinyl-DAP pathway, aspartate => lysine (module M00016, complete in this genome)
(1) L-Aspartate => 4-Phospho-L-aspartate. ATP + L-Aspartate <=> ADP + 4-Phospho-L-aspartate (R00480, EC 2.7.2.4). Catalysed by aspartate kinase: ask (MDUV_47350).
(2) 4-Phospho-L-aspartate => L-Aspartate 4-semialdehyde. L-Aspartate 4-semialdehyde + Orthophosphate + NADP+ <=> 4-Phospho-L-aspartate + NADPH + H+ (R02291, EC 1.2.1.11). Catalysed by aspartate-semialdehyde dehydrogenase: asd (MDUV_47360).
(3) L-Aspartate 4-semialdehyde => (2S,4S)-4-Hydroxy-2,3,4,5-tetrahydrodipicolinate. L-Aspartate 4-semialdehyde + Pyruvate <=> (2S,4S)-4-Hydroxy-2,3,4,5-tetrahydrodipicolinate + H2O (R10147, EC 4.3.3.7). Catalysed by 4-hydroxy-tetrahydrodipicolinate synthase: dapA (MDUV_21750).
(4) (2S,4S)-4-Hydroxy-2,3,4,5-tetrahydrodipicolinate => 2,3,4,5-Tetrahydrodipicolinate. 2,3,4,5-Tetrahydrodipicolinate + NAD+ + H2O <=> (2S,4S)-4-Hydroxy-2,3,4,5-tetrahydrodipicolinate + NADH + H+ (R04198, EC 1.17.1.8). Catalysed by 4-hydroxy-tetrahydrodipicolinate reductase: dapB_1 (MDUV_07850), dapB_5 (MDUV_21870). Alternatively: 2,3,4,5-Tetrahydrodipicolinate + NADP+ + H2O <=> (2S,4S)-4-Hydroxy-2,3,4,5-tetrahydrodipicolinate + NADPH + H+ (R04199, EC 1.17.1.8). Catalysed by 4-hydroxy-tetrahydrodipicolinate reductase: dapB_1, dapB_5.
(5) 2,3,4,5-Tetrahydrodipicolinate => N-Succinyl-2-L-amino-6-oxoheptanedioate. Succinyl-CoA + 2,3,4,5-Tetrahydrodipicolinate + H2O <=> CoA + N-Succinyl-2-L-amino-6-oxoheptanedioate (R04365, EC 2.3.1.117). Catalysed by 2,3,4,5-tetrahydropyridine-2,6-dicarboxylate N-succinyltransferase: dapD (MDUV_02040).
(6) N-Succinyl-2-L-amino-6-oxoheptanedioate <=> N-Succinyl-LL-2,6-diaminoheptanedioate. N-Succinyl-LL-2,6-diaminoheptanedioate + 2-Oxoglutarate <=> N-Succinyl-2-L-amino-6-oxoheptanedioate + L-Glutamate (R04475, EC 2.6.1.17). Catalysed by acetylornithine/N-succinyldiaminopimelate aminotransferase: argD (MDUV_14610).
(7) N-Succinyl-LL-2,6-diaminoheptanedioate => LL-2,6-Diaminoheptanedioate. N-Succinyl-LL-2,6-diaminoheptanedioate + H2O <=> Succinate + LL-2,6-Diaminoheptanedioate (R02734, EC 3.5.1.18). Catalysed by succinyl-diaminopimelate desuccinylase: dapE (MDUV_02050).
(8) LL-2,6-Diaminoheptanedioate <=> meso-2,6-Diaminoheptanedioate (R02735, EC 5.1.1.7). Catalysed by diaminopimelate epimerase: dapF (MDUV_21410).
(9) meso-2,6-Diaminoheptanedioate => L-Lysine. meso-2,6-Diaminoheptanedioate <=> L-Lysine + CO2 (R00451, EC 4.1.1.20). Catalysed by diaminopimelate decarboxylase: lysA (MDUV_03190).

## Further reactions
  meso-2,6-Diaminoheptanedioate => UDP-N-acetylmuramoyl-L-alanyl-gamma-D-glutamyl-meso-2,6-diaminopimelate. ATP + UDP-N-acetylmuramoyl-L-alanyl-D-glutamate + meso-2,6-Diaminoheptanedioate <=> ADP + Orthophosphate + UDP-N-acetylmuramoyl-L-alanyl-gamma-D-glutamyl-meso-2,6-diaminopimelate (R02788, EC 6.3.2.13). Catalysed by UDP-N-acetylmuramoyl-L-alanyl-D-glutamate--2,6-diaminopimelate ligase: murE (MDUV_09040).
  UDP-N-acetylmuramoyl-L-alanyl-gamma-D-glutamyl-meso-2,6-diaminopimelate => UDP-N-acetylmuramoyl-L-alanyl-D-glutamyl-6-carboxy-L-lysyl-D-alanyl-D-alanine. ATP + UDP-N-acetylmuramoyl-L-alanyl-gamma-D-glutamyl-meso-2,6-diaminopimelate + D-Alanyl-D-alanine <=> ADP + Orthophosphate + UDP-N-acetylmuramoyl-L-alanyl-D-glutamyl-6-carboxy-L-lysyl-D-alanyl-D-alanine (R04617, EC 6.3.2.10). Catalysed by UDP-N-acetylmuramoyl-tripeptide--D-alanyl-D-alanine ligase: murF (MDUV_09050).

## Modules complete in this genome
  Lysine biosynthesis, succinyl-DAP pathway, aspartate => lysine (M00016)
